Organism: Salvia bowleyana
Source: MapMan bin assignment (PLAZA 5.0)

Genes assigned to this bin (3):
- SalBow3G0435
- SalBow3G2333
- SalBow6G3674

MapMan bin: Amino acid metabolism > biosynthesis > aspartate family > aspartate-derived amino acids > lysine > hydroxy-tetrahydrodihydrodipicolinate synthase
Identifier: 4.1.2.2.3.1
Parent bin: Amino acid metabolism > biosynthesis > aspartate family > aspartate-derived amino acids > lysine
